MapMan bin: RNA processing > pre-mRNA splicing > spliceosome assembly and disassembly > Intron-Lariat Spliceosome (ILS) complex > helicase component Prp43
Species: Daucus carota
Database: MapMan bin assignment (PLAZA 5.0)
Identifier: 16.2.7.3.3
Parent bin: RNA processing > pre-mRNA splicing > spliceosome assembly and disassembly > Intron-Lariat Spliceosome (ILS) complex

Genes assigned to this bin (1):
- DCAR_005742
